Organism: Propioniciclava flava. Proteins placed by automatic annotation (unreviewed entries).

Member: ethanolamine ammonia-lyase (EC 4.3.1.7). Genes: eutC (C1706_13255, A0A4Q2ECA4), eutB (C1706_13250, A0A4Q2EDC5)
  ethanolamine = acetaldehyde + NH4(+) [RHEA:15313]

Pathway: ethanolamine degradation (amine and polyamine degradation) in Propioniciclava flava.
